EMBL GEMs Pontibacter indicus LP100: Exchange and demand reactions
Organism: Pontibacter indicus LP100
150 reactions.

Boundary reactions, extracellular space, both ways: D-Glucose; H2O; H+; 2 Hydroxymethyl phenol; 2-Oxobutanoate; L-Leucine; 3-Methylbutanoic acid; 4-Hydroxybenzaldehyde; 4-Hydroxy-benzyl alcohol; 4-Hydroxybenzoate; L-Alanine; Chloride; 6-Phospho-D-gluconate; Dextrin; Acetaldehyde; Acetate; Choline; Phosphate; Ammonium; Adenine; L-Malate; D-Alanyl-D-alanine; L-Cysteine; D-Alanine; L-Glutamine; Glycine; L-Threonine; L-Arginine; Cys-Gly; Maltose; Maltotriose; Amylose (n=300 repeat units, alpha-1,4-glc); D Arabinose; Fe3+; L-Lysine; Ornithine; L-Aspartate; Arsenite; Arsenate; Potassium; L-Proline; Cellobiose; Methanol; Butanol; Butyrate (n-C4:0); Benzoate; Calcium; Catechol; Choline sulfate; Citrate; Magnesium; Mn2+; Co2+; Zinc; Succinate; Formate; Oxalate; CO2; Coenzyme A; Cytosine; Cu2+; Cu+; O2; L-Glutamate; Cytidine; Deoxycytidine; Dodecanoate (n-C12:0); D-Serine; D-Galacturonate; Hexadecanoate (n-C16:0); Hexadecenoate (n-C16:1); Octadecanoate (n-C18:0); Octadecenoate (n-C18:1); Tetradecanoate (n-C14:0); Ethanolamine; Ethanol; H2; Fe2+; Fe-enterobactin; D-Fructose; L-Fucose; Fumarate; Sn-Glycero-3-phosphoethanolamine; D-Galactose; Galactitol; Reduced glutathione; D-Gluconate; D-Glucuronate; D-Glyceraldehyde; Glycine betaine; Glycogen (n=1500 repeat units) (glc alpha 1,4/6 glc); Glycerol; 4-Amino-4-deoxy-L-arabinose modified core oligosaccharide lipid A (G. metallireducens, variant 1); 4-Amino-4-deoxy-L-arabinose modified core oligosaccharide lipid A (G. metallireducens, variant 2); Oxidized glutathione; Hydrogen peroxide; Guanine; Hydrogen sulfide; 4-Hydroxyphenylacetate; Hypoxanthine; Taurine; Isobutyrate; Indole 3 acetaldehyde; L-Isoleucine; KDO(2)-lipid IV(A); L-alanine-D-glutamate; L-alanine-L-glutamate; KDO(2)-lipid (A); Maltoheptaose; Maltohexaose; Melibiose; Molybdate; Undecaprenyl diphosphate; Methanesulfonate; Nitrogen; Nitrite; UMP; Nitrate; Nitric oxide; Uridine; Phenylacetic acid; (R)-Pantothenate; Propionate (n-C3:0); 1-Propanol; Putrescine; Pyridoxine; Pyruvate; Sulfate; L-Valine; Raffinose; Ribitol; Spermidine; Salmochelin-S4; Salicin; Sulfite; Sulfur; Sucrose; Thiamin; Thymidine; Toluene; Trehalose; Thiosulfate; Tetradecenoate (n-C14:1); Undecaprenyl phosphate; Xanthine; D-Xylose.
Boundary reactions, cytosol, leaves the system: 5'-deoxyribose; Heme O; Lipoate (protein bound); Molybdate.